# A6HV14
Organism: Rattus norvegicus (translated from human by orthology)
Evidence: text mining, prediction, high-throughput screens or automatic expansion of pathway diagrams; not curated as such by hand
Identifier: A6HV14

Text-mined or predicted regulation:
Tp53 (Cellular tumor antigen p53) regulates transcription of A6HV14 [PAZAR, DoRothEA confidence D; PMID 21394211]
Transcription factors without a cited paper, each regulates transcription of A6HV14: E2f4, Ets1, Zfp263 [PAZAR, DoRothEA confidence D]; Fos [HOCOMOCO, PAZAR, DoRothEA confidence C]